EMBL GEMs Vibrio mangrovi CECT 7927: Glycolysis / Gluconeogenesis
Organism: Vibrio mangrovi CECT 7927
21 reactions and 34 genes.
The model file names no subsystems; reactions are grouped by the subsystem or pathway that their identifiers have in BiGG, VMH, KEGG or MetaCyc, so a group may be only a fragment of its pathway.

reaction | equation | compartment | EC | gene rule | PMID
ALCD2y: Alcohol dehydrogenase (ethanol, NADP) | Ethanol + NADP+ <-> Acetaldehyde + H+ + NADPH | cytosol | 1.1.1.1, 1.1.1.184, 1.1.1.2 | WP_087479064.1 or WP_087480873.1 or WP_087482700.1 | -
ENO: Enolase | D-Glycerate 2-phosphate <-> H2O + Phosphoenolpyruvate | cytosol | 4.2.1.11 | WP_087481250.1 | -
PYK: Pyruvate kinase | ADP + H+ + Phosphoenolpyruvate -> ATP + Pyruvate | cytosol | 2.7.1.40 | WP_087480147.1 or WP_087480684.1 or WP_087480756.1 | -
PDH: Pyruvate dehydrogenase | CoA + NAD+ + Pyruvate -> Acetyl-CoA + CO2 + NADH | cytosol | 2.3.1.12 | WP_087481292.1 and WP_087481293.1 and WP_087481294.1 | -
PPS: Phosphoenolpyruvate synthase | ATP + H2O + Pyruvate -> AMP + 2 H+ + Phosphoenolpyruvate + Phosphate | cytosol | 2.7.9.2 | WP_087478888.1 or WP_087479237.1 | -
HEX1: Hexokinase (D-glucose:ATP) | ATP + D-Glucose -> ADP + D-Glucose 6-phosphate + H+ | cytosol | 2.7.1.2 | WP_087479113.1 or WP_087479770.1 or WP_087480685.1 | -
PGI: Glucose-6-phosphate isomerase | D-Glucose 6-phosphate <-> D-Fructose 6-phosphate | cytosol | 5.3.1.9 | WP_087481450.1 | -
F6PA: Fructose 6-phosphate aldolase | D-Fructose 6-phosphate <-> Dihydroxyacetone + Glyceraldehyde 3-phosphate | cytosol | 4.1.2 | WP_087479630.1 | -
FBA: Fructose-bisphosphate aldolase | D-Fructose 1,6-bisphosphate <-> Dihydroxyacetone phosphate + Glyceraldehyde 3-phosphate | cytosol | 4.1.2.13 | WP_087480142.1 | -
TPI: Triose-phosphate isomerase | Dihydroxyacetone phosphate <-> Glyceraldehyde 3-phosphate | cytosol | 5.3.1.1 | WP_087482869.1 | -
GAPD: Glyceraldehyde-3-phosphate dehydrogenase | Glyceraldehyde 3-phosphate + NAD+ + Phosphate <-> 3-Phospho-D-glyceroyl phosphate + H+ + NADH | cytosol | 1.2.1.59 | WP_087479620.1 or WP_087480780.1 | -
PGK: Phosphoglycerate kinase | 3-Phospho-D-glycerate + ATP <-> 3-Phospho-D-glyceroyl phosphate + ADP | cytosol | 2.7.2.3 | WP_087480141.1 | -
PFK: Phosphofructokinase | ATP + D-Fructose 6-phosphate -> ADP + D-Fructose 1,6-bisphosphate + H+ | cytosol | 2.7.1.11 | WP_087482852.1 | -
FBP: Fructose-bisphosphatase | D-Fructose 1,6-bisphosphate + H2O -> D-Fructose 6-phosphate + Phosphate | cytosol | 3.1.3.11 | WP_087482351.1 or WP_087482853.1 | -
PGM: Phosphoglycerate mutase | D-Glycerate 2-phosphate <-> 3-Phospho-D-glycerate | cytosol | 5.4.2.12 | WP_087479052.1 or WP_087481480.1 | -
GLBRAN2: 1,4-alpha-glucan branching enzyme (glycogen -> bglycogen) | Glycogen -> Branching glycogen | cytosol | 2.4.1.18 | WP_087481787.1 | -
GLCP2: Glycogen phosphorylase | Branching glycogen + Phosphate -> D-Glucose 1-phosphate | cytosol | 2.4.1.1 | WP_087481785.1 | -
GLGC: Glucose-1-phosphate adenylyltransferase | ATP + D-Glucose 1-phosphate + H+ -> ADPglucose + Diphosphate | cytosol | 2.7.7.27 | WP_087479008.1 or WP_087480908.1 | -
GLCS1: Glycogen synthase (ADPGlc) | ADPglucose -> ADP + Glycogen + H+ | cytosol | 2.4.1.21 | WP_087479009.1 or WP_087481581.1 | -
GLCP: Glycogen phosphorylase | Glycogen + Phosphate -> D-Glucose 1-phosphate | cytosol | - | WP_087481785.1 or WP_087481787.1 | -
GLDBRAN2: Glycogen debranching enzyme (bglycogen -> glycogen) | Branching glycogen -> Glycogen | cytosol | 2.4.1.18 | WP_087481820.1 | -

Genes: WP_087479064.1, WP_087480873.1, WP_087482700.1, WP_087481250.1, WP_087479630.1, WP_087480142.1, WP_087482351.1, WP_087482853.1, WP_087479620.1, WP_087480780.1, WP_087481787.1, WP_087481785.1, WP_087479009.1, WP_087481581.1, WP_087481820.1, WP_087479008.1, WP_087480908.1, WP_087479113.1, WP_087479770.1, WP_087480685.1, WP_087481292.1, WP_087481293.1, WP_087481294.1, WP_087482852.1, WP_087481450.1, WP_087480141.1, WP_087479052.1, WP_087481480.1, WP_087478888.1, WP_087479237.1, WP_087480147.1, WP_087480684.1, WP_087480756.1, WP_087482869.1